# Protein homeostasis > protein quality control > ribosome-associated chaperone activities > NAC chaperone heterodimer > subunit beta

Organism: Oryza alta
Source: MapMan bin assignment (PLAZA 5.0)

Genes assigned to this bin (5):
GWHGAZTO009061, GWHGAZTO021714, GWHGAZTO027622, GWHGAZTO061409, GWHGAZTO077482

Identifier: 19.1.2.1.2
Parent bin: Protein homeostasis > protein quality control > ribosome-associated chaperone activities > NAC chaperone heterodimer
